# Pyrimidine metabolism - Poeciliopsis prolifica (blackstripe livebearer)
KEGG pathway pprl00240
Organism: Poeciliopsis prolifica (blackstripe livebearer) (Eukaryotes > Animals > Fishes > other Teleostei)
Derived from the reference map by orthology, which does not show that the pathway is active here.
Class: Metabolism > Nucleotide metabolism

[Pyrimidine degradation, uracil => beta-alanine, thymine => 3-aminoisobutanoate (module M00046, complete in this genome)]
1) Uracil <=> 5,6-Dihydrouracil. 5,6-Dihydrouracil + NADP+ <=> Uracil + NADPH + H+ (R00978, EC 1.3.1.2). Catalysed by dihydropyrimidine dehydrogenase (NADP+): dpydb (129361619).
2) 5,6-Dihydrouracil <=> 3-Ureidopropionate. 5,6-Dihydrouracil + H2O <=> 3-Ureidopropionate (R02269, EC 3.5.2.2). Catalysed by dihydropyrimidinase: dpys (129367629).
3) 3-Ureidopropionate => beta-Alanine. 3-Ureidopropionate + H2O <=> beta-Alanine + CO2 + Ammonia (R00905, EC 3.5.1.6). Catalysed by beta-ureidopropionase: upb1 (129373073).
4) New starting compound: Thymine <=> (R)-5,6-Dihydrothymine. (R)-5,6-Dihydrothymine + NADP+ <=> Thymine + NADPH + H+ (R01415, EC 1.3.1.2). Catalysed by dihydropyrimidine dehydrogenase (NADP+): dpydb.
5) (R)-5,6-Dihydrothymine <=> (R)-3-Ureidoisobutyrate. (R)-5,6-Dihydrothymine + H2O <=> (R)-3-Ureidoisobutyrate (R03055, EC 3.5.2.2). Catalysed by dihydropyrimidinase: dpys.
6) (R)-3-Ureidoisobutyrate => (R)-3-Amino-2-methylpropanoate. (R)-3-Ureidoisobutyrate + H2O <=> (R)-3-Amino-2-methylpropanoate + CO2 + Ammonia (R04666, EC 3.5.1.6). Catalysed by beta-ureidopropionase: upb1.

[Pyrimidine deoxyribonucleotide biosynthesis, UDP => dTTP (module M00938, complete in this genome)]
1) UDP => dUDP. dUDP + Thioredoxin disulfide + H2O <=> Thioredoxin + UDP (R02018, EC 1.17.4.1). Catalysed by ribonucleoside-diphosphate reductase subunit M1: 129368857, 129369968; ribonucleoside-diphosphate reductase subunit M2: 129354534, rrm2b (129375110).
2) dUDP <=> dUTP. ATP + dUDP <=> ADP + dUTP (R02331, EC 2.7.4.6). Catalysed by nucleoside-diphosphate kinase: nme6 (129351208), nme7 (129351319), 129352244, nme4 (129363286), nme3 (129363306), 129373940; adenylate/nucleoside-diphosphate kinase: ak9 (129351182).
3) dUTP => dUMP. dUTP + H2O <=> dUMP + Diphosphate (R02100, EC 3.6.1.23). Catalysed by dUTP diphosphatase: dut (129369450).
4) dUMP => dTMP. dUMP + 5,10-Methylenetetrahydrofolate <=> Dihydrofolate + dTMP (R02101, EC 2.1.1.45). Catalysed by thymidylate synthase: tyms (129364973).
5) dTMP => dTDP. ATP + dTMP <=> ADP + dTDP (R02094, EC 2.7.4.9). Catalysed by dTMP kinase: dtymk (129379937).
6) dTDP <=> dTTP. ATP + dTDP <=> ADP + dTTP (R02093, EC 2.7.4.6). Catalysed by nucleoside-diphosphate kinase: nme6, nme7, 129352244, nme4, nme3, 129373940; adenylate/nucleoside-diphosphate kinase: ak9.

[Pyrimidine ribonucleotide biosynthesis, UMP => UDP/UTP,CDP/CTP (module M00052, complete in this genome)]
1) UMP <=> UDP. ATP + UMP <=> ADP + UDP (R00158, EC 2.7.4.14). Catalysed by UMP-CMP kinase: cmpk1 (129361834); UMP-CMP kinase 2, mitochondrial: cmpk2 (129374685).
2) UDP <=> UTP. ATP + UDP <=> ADP + UTP (R00156, EC 2.7.4.6). Catalysed by nucleoside-diphosphate kinase: nme6, nme7, 129352244, nme4, nme3, 129373940; adenylate/nucleoside-diphosphate kinase: ak9.
3) UTP => CTP. ATP + UTP + Ammonia <=> ADP + Orthophosphate + CTP (R00571, EC 6.3.4.2). Catalysed by CTP synthase: ctps1a (129376283). Alternatively: ATP + UTP + L-Glutamine + H2O <=> ADP + Orthophosphate + CTP + L-Glutamate (R00573, EC 6.3.4.2). Catalysed by CTP synthase: ctps1a.
4) CTP <=> CDP. ATP + CDP <=> ADP + CTP (R00570, EC 2.7.4.6). Catalysed by nucleoside-diphosphate kinase: nme6, nme7, 129352244, nme4, nme3, 129373940; adenylate/nucleoside-diphosphate kinase: ak9.

[Deoxyribonucleotide biosynthesis, ADP/GDP/CDP/UDP => dATP/dGTP/dCTP/dUTP (module M00053, complete in this genome)]
1) ADP => dADP. dADP + Thioredoxin disulfide + H2O <=> Thioredoxin + ADP (R02017, EC 1.17.4.1). Catalysed by ribonucleoside-diphosphate reductase subunit M1: 129368857, 129369968; ribonucleoside-diphosphate reductase subunit M2: 129354534, rrm2b.
2) dADP => dATP. ATP + dADP <=> ADP + dATP (R01137, EC 2.7.4.6). Catalysed by nucleoside-diphosphate kinase: nme6, nme7, 129352244, nme4, nme3, 129373940; adenylate/nucleoside-diphosphate kinase: ak9.
3) New starting compound: GDP => dGDP. dGDP + Thioredoxin disulfide + H2O <=> GDP + Thioredoxin (R02019, EC 1.17.4.1). Catalysed by ribonucleoside-diphosphate reductase subunit M1: 129368857, 129369968; ribonucleoside-diphosphate reductase subunit M2: 129354534, rrm2b.
4) dGDP => dGTP. ATP + dGDP <=> ADP + dGTP (R01857, EC 2.7.4.6). Catalysed by nucleoside-diphosphate kinase: nme6, nme7, 129352244, nme4, nme3, 129373940; adenylate/nucleoside-diphosphate kinase: ak9.
5) New starting compound: CDP => dCDP. dCDP + Thioredoxin disulfide + H2O <=> Thioredoxin + CDP (R02024, EC 1.17.4.1). Catalysed by ribonucleoside-diphosphate reductase subunit M1: 129368857, 129369968; ribonucleoside-diphosphate reductase subunit M2: 129354534, rrm2b.
6) dCDP <=> dCTP. ATP + dCDP <=> ADP + dCTP (R02326, EC 2.7.4.6). Catalysed by nucleoside-diphosphate kinase: nme6, nme7, 129352244, nme4, nme3, 129373940; adenylate/nucleoside-diphosphate kinase: ak9.
7) New starting compound: UDP => dUDP. Reaction R02018 (129368857, 129369968, 129354534, rrm2b), as in step 1 of module M00938.
8) dUDP <=> dUTP. Reaction R02331 (nme6, nme7, 129352244, nme4, nme3, 129373940, ak9), as in step 2 of module M00938.

[De novo pyrimidine biosynthesis, glutamine (+ PRPP) => UMP (module M00051, partly present)]
1) L-Glutamine => Carbamoyl phosphate. 2 ATP + L-Glutamine + HCO3- + H2O <=> 2 ADP + Orthophosphate + L-Glutamate + Carbamoyl phosphate (R00575, EC 6.3.5.5). Catalysed by carbamoyl-phosphate synthase / aspartate carbamoyltransferase / dihydroorotase: cad (129375368).
2) Carbamoyl phosphate => N-Carbamoyl-L-aspartate. Carbamoyl phosphate + L-Aspartate <=> Orthophosphate + N-Carbamoyl-L-aspartate (R01397, EC 2.1.3.2). Catalysed by carbamoyl-phosphate synthase / aspartate carbamoyltransferase / dihydroorotase: cad.
3) N-Carbamoyl-L-aspartate <=> (S)-Dihydroorotate. (S)-Dihydroorotate + H2O <=> N-Carbamoyl-L-aspartate (R01993, EC 3.5.2.3). Catalysed by carbamoyl-phosphate synthase / aspartate carbamoyltransferase / dihydroorotase: cad.
4) (S)-Dihydroorotate <=> Orotate. (S)-Dihydroorotate + Quinone <=> Orotate + Hydroquinone (R01868, EC 1.3.5.2). Catalysed by dihydroorotate dehydrogenase: dhodh (129369695).
5) Orotate + 5-Phospho-alpha-D-ribose 1-diphosphate <=> Orotidine 5'-phosphate. Orotidine 5'-phosphate + Diphosphate <=> Orotate + 5-Phospho-alpha-D-ribose 1-diphosphate (R01870, EC 2.4.2.10). Catalysed by uridine monophosphate synthetase: umps (129361526).
6) Orotidine 5'-phosphate => UMP. Orotidine 5'-phosphate <=> UMP + CO2 (R00965, EC 4.1.1.23). Catalysed by uridine monophosphate synthetase: umps.

[Further reactions]
  UMP => Uridine. UMP + H2O <=> Uridine + Orthophosphate (R00963, EC 3.1.3.5). Catalysed by 5'-nucleotidase: nt5c2a (129359584), 129361903, 129365638, 129366363, nt5c2b (129366866), nt5c1bb (129375410), nt5c1aa (129376289), 129377518; 5'-nucleotidase: nt5e (129353642).
  Uridine => UMP. ATP + Uridine <=> ADP + UMP (R00964, EC 2.7.1.48). Catalysed by uridine kinase: uck2b (129362007), uckl1a (129370133), uckl1b (129370322), uck1 (129374070), si:ch211-243j20.2 (129375383), uck2a (129379698).
  Uracil <=> Pseudouridine 5'-phosphate. Uracil + D-Ribose 5-phosphate <=> Pseudouridine 5'-phosphate + H2O (R01055, EC 4.2.1.70). Catalysed by pseudouridylate synthase / pseudouridine kinase: zgc:136858 (129360399).
  Uridine => UMP. UTP + Uridine <=> UDP + UMP (R00967). Catalysed by uridine kinase: uck2b, uckl1a, uckl1b, uck1, si:ch211-243j20.2, uck2a.
  Uridine => UMP. GTP + Uridine <=> GDP + UMP (R00968, EC 2.7.1.48). Catalysed by uridine kinase: uck2b, uckl1a, uckl1b, uck1, si:ch211-243j20.2, uck2a.
  Uridine => UMP. ITP + Uridine <=> IDP + UMP (R00970). Catalysed by uridine kinase: uck2b, uckl1a, uckl1b, uck1, si:ch211-243j20.2, uck2a.
  Uridine <=> Uracil. Uridine + Orthophosphate <=> Uracil + alpha-D-Ribose 1-phosphate (R01876, EC 2.4.2.3). Catalysed by uridine phosphorylase: upp2 (129361539), upp1 (129371307).
  Uridine => UMP. dGTP + Uridine <=> dGDP + UMP (R01880). Catalysed by uridine kinase: uck2b, uckl1a, uckl1b, uck1, si:ch211-243j20.2, uck2a.
  Uridine => UMP. dTTP + Uridine <=> dTDP + UMP (R02097). Catalysed by uridine kinase: uck2b, uckl1a, uckl1b, uck1, si:ch211-243j20.2, uck2a.
  Uridine => UMP. dCTP + Uridine <=> dCDP + UMP (R02327). Catalysed by uridine kinase: uck2b, uckl1a, uckl1b, uck1, si:ch211-243j20.2, uck2a.
  Uridine => UMP. dUTP + Uridine <=> dUDP + UMP (R02332). Catalysed by uridine kinase: uck2b, uckl1a, uckl1b, uck1, si:ch211-243j20.2, uck2a.
  UDP => UMP. UDP + H2O <=> UMP + Orthophosphate (R00155, EC 3.6.1.5, 3.6.1.6). Catalysed by apyrase: entpd3 (129367695), entpd1 (129368044); ectonucleoside triphosphate diphosphohydrolase 5/6: entpd6 (129355072), entpd5a (129365410), entpd5b (129369063); soluble calcium-activated nucleotidase 1: cant1a (129363760), cant1b (129366806); ectonucleoside triphosphate diphosphohydrolase 4: entpd4 (129372168).
  dUMP => dUDP. ATP + dUMP <=> ADP + dUDP (R02098, EC 2.7.4.9). Catalysed by dTMP kinase: dtymk.
  dUMP => Deoxyuridine. dUMP + H2O <=> Deoxyuridine + Orthophosphate (R02102, EC 3.1.3.5, 3.1.3.89). Catalysed by 5'-nucleotidase: nt5c2a, 129361903, 129365638, 129366363, nt5c2b, nt5c1bb, nt5c1aa, 129377518; 5'-deoxynucleotidase: hddc2 (129368992); 5'-nucleotidase: nt5e.
  Deoxyuridine => dUMP. ATP + Deoxyuridine <=> ADP + dUMP (R02099, EC 2.7.1.21). Catalysed by thymidine kinase: tk2 (129356547), tk1 (129366773).
  Deoxyuridine <=> Uracil. Deoxyuridine + Orthophosphate <=> Uracil + 2-Deoxy-D-ribose 1-phosphate (R02484, EC 2.4.2.3, 2.4.2.4). Catalysed by uridine phosphorylase: upp2, upp1; thymidine phosphorylase: tymp (129352856).
  dTMP => Thymidine. dTMP + H2O <=> Thymidine + Orthophosphate (R01569, EC 3.1.3.5, 3.1.3.89). Catalysed by 5'-nucleotidase: nt5c2a, 129361903, 129365638, 129366363, nt5c2b, nt5c1bb, nt5c1aa, 129377518; 5'-deoxynucleotidase: hddc2; 5'-nucleotidase: nt5e.
  Thymidine => dTMP. ATP + Thymidine <=> ADP + dTMP (R01567, EC 2.7.1.21). Catalysed by thymidine kinase: tk2, tk1.
  Thymidine <=> Thymine + 2-Deoxy-D-ribose 1-phosphate. Thymidine + Orthophosphate <=> Thymine + 2-Deoxy-D-ribose 1-phosphate (R01570, EC 2.4.2.4). Catalysed by thymidine phosphorylase: tymp.
  dTDP => dTMP. dTDP + H2O <=> dTMP + Orthophosphate (R02092, EC 3.6.1.5). Catalysed by apyrase: entpd3, entpd1.
  dTTP => dTDP. dTTP + H2O <=> dTDP + Orthophosphate (R02095, EC 3.6.1.5). Catalysed by apyrase: entpd3, entpd1.
  dTTP => dTMP. dTTP + H2O <=> dTMP + Diphosphate (R11323, EC 3.6.1.9, 3.6.1.-). Catalysed by ectonucleotide pyrophosphatase/phosphodiesterase family member 1/3: enpp1 (129375301), 129375795; putative bifunctional nucleoside triphosphate pyrophosphatase / methyltransferase: asmtl (129361458).
  UTP => UDP. UTP + H2O <=> UDP + Orthophosphate (R00159, EC 3.6.1.5). Catalysed by apyrase: entpd3, entpd1.
  UTP => UMP. UTP + H2O <=> UMP + Diphosphate (R00662, EC 3.6.1.9, 3.6.1.-). Catalysed by ectonucleotide pyrophosphatase/phosphodiesterase family member 1/3: enpp1, 129375795; putative bifunctional nucleoside triphosphate pyrophosphatase / methyltransferase: asmtl.
  CTP => CMP. CTP + H2O <=> CMP + Diphosphate (R00515, EC 3.6.1.9, 3.6.1.-). Catalysed by ectonucleotide pyrophosphatase/phosphodiesterase family member 1/3: enpp1, 129375795; putative bifunctional nucleoside triphosphate pyrophosphatase / methyltransferase: asmtl.
  Cytidine => CMP. ATP + Cytidine <=> ADP + CMP (R00513, EC 2.7.1.48). Catalysed by uridine kinase: uck2b, uckl1a, uckl1b, uck1, si:ch211-243j20.2, uck2a.
  CMP => Cytidine. CMP + H2O <=> Cytidine + Orthophosphate (R00511, EC 3.1.3.5, 3.1.3.91). Catalysed by 5'-nucleotidase: nt5c2a, 129361903, 129365638, 129366363, nt5c2b, nt5c1bb, nt5c1aa, 129377518; 5'-nucleotidase: nt5e; 7-methylguanosine nucleotidase: nt5c3a (129370863), 129373901.
  Cytidine => CMP. UTP + Cytidine <=> UDP + CMP (R00516). Catalysed by uridine kinase: uck2b, uckl1a, uckl1b, uck1, si:ch211-243j20.2, uck2a.
  CMP <=> CDP. ATP + CMP <=> ADP + CDP (R00512, EC 2.7.4.14). Catalysed by UMP-CMP kinase: cmpk1; UMP-CMP kinase 2, mitochondrial: cmpk2.
  CDP => CMP. CDP + H2O <=> CMP + Orthophosphate (R00514, EC 3.6.1.5). Catalysed by apyrase: entpd3, entpd1.
  dCTP => dCMP. dCTP + H2O <=> dCMP + Diphosphate (R01668, EC 3.6.1.12). Catalysed by dCTP diphosphatase: dctpp1 (129376850).
  dCMP => Deoxycytidine. dCMP + H2O <=> Deoxycytidine + Orthophosphate (R01664, EC 3.1.3.5, 3.1.3.89). Catalysed by 5'-nucleotidase: nt5c2a, 129361903, 129365638, 129366363, nt5c2b, nt5c1bb, nt5c1aa, 129377518; 5'-deoxynucleotidase: hddc2; 5'-nucleotidase: nt5e.
  Deoxycytidine => dCMP. ATP + Deoxycytidine <=> ADP + dCMP (R01666, EC 2.7.1.74). Catalysed by deoxycitidine/deoxyadenosine/deoxyguanosine kinase: 129370753, dck (129374074).
  dCMP <=> dCDP. ATP + dCMP <=> ADP + dCDP (R01665, EC 2.7.4.14). Catalysed by UMP-CMP kinase: cmpk1; UMP-CMP kinase 2, mitochondrial: cmpk2.
  2'-Deoxy-5-hydroxymethylcytidine-5'-diphosphate => 2'-Deoxy-5-hydroxymethylcytidine-5'-triphosphate. 2'-Deoxy-5-hydroxymethylcytidine-5'-diphosphate + ATP <=> 2'-Deoxy-5-hydroxymethylcytidine-5'-triphosphate + ADP (R00139, EC 2.7.4.6). Catalysed by nucleoside-diphosphate kinase: nme6, nme7, 129352244, nme4, nme3, 129373940.
  Cytidine => CMP. GTP + Cytidine <=> GDP + CMP (R00517, EC 2.7.1.48). Catalysed by uridine kinase: uck2b, uckl1a, uckl1b, uck1, si:ch211-243j20.2, uck2a.
  Cytidine => CMP. dATP + Cytidine <=> dADP + CMP (R01548). Catalysed by uridine kinase: uck2b, uckl1a, uckl1b, uck1, si:ch211-243j20.2, uck2a.
  Cytidine => CMP. dGTP + Cytidine <=> dGDP + CMP (R02091). Catalysed by uridine kinase: uck2b, uckl1a, uckl1b, uck1, si:ch211-243j20.2, uck2a.
  Cytidine => CMP. dCTP + Cytidine <=> dCDP + CMP (R02371). Catalysed by uridine kinase: uck2b, uckl1a, uckl1b, uck1, si:ch211-243j20.2, uck2a.
  Cytidine => CMP. dUTP + Cytidine <=> dUDP + CMP (R02372). Catalysed by uridine kinase: uck2b, uckl1a, uckl1b, uck1, si:ch211-243j20.2, uck2a.
  CTP => CDP. CTP + H2O <=> CDP + Orthophosphate (R00569, EC 3.6.1.5). Catalysed by apyrase: entpd3, entpd1.
  P1,P4-Bis(5'-uridyl) tetraphosphate => UTP. P1,P4-Bis(5'-uridyl) tetraphosphate + H2O <=> UTP + UMP (R00969, EC 3.6.1.17). Catalysed by bis(5'-nucleosidyl)-tetraphosphatase: nudt2 (129358505).
  Pseudouridine => Pseudouridine 5'-phosphate. ATP + Pseudouridine <=> ADP + Pseudouridine 5'-phosphate (R03315, EC 2.7.1.83). Catalysed by pseudouridylate synthase / pseudouridine kinase: zgc:136858.

[Modules complete in this genome]
  Pyrimidine degradation, uracil => beta-alanine, thymine => 3-aminoisobutanoate (M00046)
  Pyrimidine ribonucleotide biosynthesis, UMP => UDP/UTP,CDP/CTP (M00052)
  Deoxyribonucleotide biosynthesis, ADP/GDP/CDP/UDP => dATP/dGTP/dCTP/dUTP (M00053)
  Pyrimidine deoxyribonucleotide biosynthesis, UDP => dTTP (M00938)
